Organism: Mus musculus (translated from human by orthology)

Regulation collected from pathway and interaction resources:
Ar (Androgen receptor) represses transcription of [this gene product] [SIGNOR; PMID 30962287]

Target: Zbtb46
Identifier: Q8BID6
Protein name: Zinc finger and BTB domain-containing protein 46